Organism: Rattus norvegicus (translated from human by orthology)

Regulation collected from pathway and interaction resources:
Pcna (DNA sliding clamp PCNA) activates [this gene product] [BioGRID, HINT, HPRD, SPIKE, Wang; PMID 11784855, 12081642, 12368291, 16174846, 16189514]
Cdk2 activates [this gene product] [BioGRID, HINT, HPRD, PhosphoPoint, PhosphoSite, SIGNOR, iPTMnet; PMID 22370481, 16174846, 18688254]
A6J4J4 activates [this gene product] [PhosphoSite, REACH, SIGNOR, SPIKE, iPTMnet; PMID 28109743, 17525332]
Huwe1 (E3 ubiquitin-protein ligase HUWE1) inhibits [this gene product] [SIGNOR; PMID 22203964]
Prkdc activates [this gene product] [PhosphoSite, REACH, SIGNOR; PMID 28109743]
Creb1 (Cyclic AMP-responsive element-binding protein 1) induces transcription of [this gene product] [ExTRI, NTNU.Curated; PMID 17099721]
Polyubiquitination at Lys27 by Huwe1 [SIGNOR; PMID 22203964]
Phosphorylation at Ser167 by Cdk2 [PhosphoSite]
Phosphorylation at Thr553 by Cdk2 [PhosphoSite, SIGNOR; PMID 18688254]; Ccna2 [PhosphoSite, SIGNOR; PMID 18688254]
Binding partners, no direction known: Ldoc1 [HPRD, SPIKE; PMID 16189514]; Xrcc4 [SPIKE; PMID 14561766]

Target: Poll
Identifier: Q5RKI3
Protein name: DNA polymerase lambda